A KEGG organism pathway
Organism: Neobacillus mesonae (Prokaryotes > Bacteria > Bacilli > Neobacillus)
Projected from a reference pathway through KEGG orthologs, so not all of it need apply to this organism.

## Reaction sequence 1 (genes listed for only part of it)
1. Phenylacetic acid => Phenylacetyl-CoA. ATP + Phenylacetic acid + CoA <=> AMP + Diphosphate + Phenylacetyl-CoA (R02539, EC 6.2.1.30). Catalysed by phenylacetate-CoA ligase: paaF (CHR53_20340).
2. Phenylacetyl-CoA => 2-(1,2-Epoxy-1,2-dihydrophenyl)acetyl-CoA. Phenylacetyl-CoA + Oxygen + NADPH + H+ <=> 2-(1,2-Epoxy-1,2-dihydrophenyl)acetyl-CoA + H2O + NADP+ (R09838, EC 1.14.13.149). Catalysed by ring-1,2-phenylacetyl-CoA epoxidase subunit PaaA: paaG (CHR53_20335); ring-1,2-phenylacetyl-CoA epoxidase subunit PaaB: paaH (CHR53_20330); ring-1,2-phenylacetyl-CoA epoxidase subunit PaaC: paaI (CHR53_20325); ring-1,2-phenylacetyl-CoA epoxidase subunit PaaD: paaJ (CHR53_20320).
3. 2-(1,2-Epoxy-1,2-dihydrophenyl)acetyl-CoA <=> 2-Oxepin-2(3H)-ylideneacetyl-CoA (R09837, EC 5.3.3.18). Catalysed by 2-(1,2-epoxy-1,2-dihydrophenyl)acetyl-CoA isomerase: CHR53_07825, CHR53_20305.
4. 2-Oxepin-2(3H)-ylideneacetyl-CoA => 3-Oxo-5,6-dehydrosuberyl-CoA semialdehyde. Reaction R09836. No gene is listed for this step.
5. 3-Oxo-5,6-dehydrosuberyl-CoA semialdehyde => 3-Oxo-5,6-dehydrosuberyl-CoA. Reaction R09820. No gene is listed for this step.
6. 3-Oxo-5,6-dehydrosuberyl-CoA => 5-Carboxy-2-pentenoyl-CoA. 3-Oxo-5,6-dehydrosuberyl-CoA + CoA <=> 5-Carboxy-2-pentenoyl-CoA + Acetyl-CoA (R09839, EC 2.3.1.223). Catalysed by 2-(1,2-epoxy-1,2-dihydrophenyl)acetyl-CoA isomerase: CHR53_07825, CHR53_20305.
7. 5-Carboxy-2-pentenoyl-CoA => (3S)-3-Hydroxyadipyl-CoA. 5-Carboxy-2-pentenoyl-CoA + H2O <=> (3S)-3-Hydroxyadipyl-CoA (R06942, EC 4.2.1.17). Catalysed by enoyl-CoA hydratase: CHR53_20310.
8. (3S)-3-Hydroxyadipyl-CoA => 3-Oxoadipyl-CoA. (3S)-3-Hydroxyadipyl-CoA + NAD+ <=> 3-Oxoadipyl-CoA + NADH + H+ (R06941, EC 1.1.1.157). Catalysed by 3-hydroxybutyryl-CoA dehydrogenase: CHR53_20295, CHR53_26340, CHR53_27220.
9. 3-Oxoadipyl-CoA => Succinyl-CoA. Reaction R00829. No gene is listed for this step.

## Further reactions
* 4-Hydroxy-2-oxopentanoate => Acetaldehyde. Acetaldehyde + Pyruvate <=> 4-Hydroxy-2-oxopentanoate (R00750, EC 4.1.3.39). Catalysed by 4-hydroxy 2-oxovalerate aldolase: CHR53_25220.
* Phenylacetyl-CoA => Phenylacetic acid. Phenylacetyl-CoA + H2O <=> Phenylacetic acid + CoA (R09840, EC 3.1.2.-). Catalysed by acyl-CoA thioesterase: CHR53_20345.
* Phenylpyruvate <=> L-Phenylalanine. L-Phenylalanine + 2-Oxoglutarate <=> Phenylpyruvate + L-Glutamate (R00694, EC 2.6.1.1, 2.6.1.9). Catalysed by aspartate aminotransferase: CHR53_18690; histidinol-phosphate aminotransferase: hisC (CHR53_13335), CHR53_13355, hisC (CHR53_10845), CHR53_18825.
* D-Phenylalanine <=> Phenylpyruvate. D-Phenylalanine + 2-Oxoglutarate <=> Phenylpyruvate + D-Glutamate (R01582, EC 2.6.1.21). Catalysed by D-alanine transaminase: dat (CHR53_21560).
* L-Phenylalanine <=> Phenylpyruvate. L-Phenylalanine + H2O + NAD+ <=> Phenylpyruvate + Ammonia + NADH + H+ (R00688, EC 1.4.1.20). Catalysed by phenylalanine dehydrogenase: CHR53_20485.
* 2-Phenylacetamide => Phenylacetic acid. 2-Phenylacetamide + H2O <=> Phenylacetic acid + Ammonia (R02540, EC 3.5.1.4). Catalysed by amidase: CHR53_06030, CHR53_05895, CHR53_12000, CHR53_16240.

The pathway described above: Phenylalanine metabolism - Neobacillus mesonae
KEGG pathway nmk00360
Class: Metabolism > Amino acid metabolism
